Organism: Heyndrickxia ginsengihumi. Proteins placed by automatic annotation (unreviewed entries).

Sub-pathway: (R,R)-butane-2,3-diol from pyruvate
Step 2 of 3: acetolactate decarboxylase (EC 4.1.1.5). Genes: budA (G4D61_17170, A0A6M0PAT0)
  (2S)-2-acetolactate + H(+) = (R)-acetoin + CO2 [RHEA:21580]

Pathway: (R,R)-butane-2,3-diol biosynthesis (polyol metabolism) in Heyndrickxia ginsengihumi.
